Organism: Ictidomys tridecemlineatus
Source: Rat Genome Database Pathway Ontology annotations
Evidence codes: ISO sequence orthology

Genes annotated directly: ISO from SMPDB (30):
- Adra1a (adrenoceptor alpha 1A)
- Atp1a1 (ATPase Na+/K+ transporting subunit alpha 1)
- Atp1a3 (ATPase Na+/K+ transporting subunit alpha 3)
- Atp1b1 (ATPase Na+/K+ transporting subunit beta 1)
- Atp1b2 (ATPase Na+/K+ transporting subunit beta 2)
- Atp1b3 (ATPase Na+/K+ transporting subunit beta 3)
- Atp1b4 (ATPase Na+/K+ transporting family member beta 4)
- Cacna1a (calcium voltage-gated channel subunit alpha1 A)
- Cacna2d2 (calcium voltage-gated channel auxiliary subunit alpha2delta 2)
- Cacnb1 (calcium voltage-gated channel auxiliary subunit beta 1)
- Chrna4 (cholinergic receptor nicotinic alpha 4 subunit)
- Chrnb2 (cholinergic receptor nicotinic beta 2 subunit)
- Drd1 (dopamine receptor D1)
- Fxyd2 (FXYD domain containing ion transport regulator 2)
- Grin1 (glutamate ionotropic receptor NMDA type subunit 1)
- Grin2a (glutamate ionotropic receptor NMDA type subunit 2A)
- Grin3a (glutamate ionotropic receptor NMDA type subunit 3A)
- Htr1a (5-hydroxytryptamine receptor 1A)
- Kcnd2 (potassium voltage-gated channel subfamily D member 2)
- Kcnip2 (potassium voltage-gated channel interacting protein 2)
- LOC101966280 (sodium/potassium-transporting ATPase subunit alpha-4)
- LOC101966570 (sodium/potassium-transporting ATPase subunit alpha-2)
- Oprm1 (opioid receptor mu 1)
- Pcsk2 (proprotein convertase subtilisin/kexin type 2)
- Pomc (proopiomelanocortin)
- Scn10a (sodium voltage-gated channel alpha subunit 10)
- Scn1b (sodium voltage-gated channel beta subunit 1)
- Slc6a2 (solute carrier family 6 member 2)
- Slc6a3 (solute carrier family 6 member 3)
- Slc6a4 (solute carrier family 6 member 4)

Pathway: hydrocodone pharmacodynamics pathway
The pathway of hydrocodone-target interaction and of the biochemical or physiological responses to drug. It primarily acts on the mu-opioid receptor. Genetic variations can cause differences in the response of the organism to the drug.
Identifier: PW:0002452
Parent terms: is a hydrocodone drug pathway
